Aliivibrio_sp__A13_bc59__testmultiplegenomes_RAST_fbamodel_SEED_model (TheMEMOLab/SalmonMicrobialGenomeAtlas_SMGA): Purine metabolism
Organism: Aliivibrio sp.
77 reactions and 69 genes.
The model file names no subsystems; reactions are grouped by the subsystem or pathway that their identifiers have in BiGG, VMH, KEGG or MetaCyc, so a group may be only a fragment of its pathway.

1. ATP:AMP phosphotransferase, EC 2.7.4.3
   ATP + AMP + H+ <-> 2 ADP  (cytosol_0)
   Genes: Aliivibrio_sp._A13_bc59__testmultiplegenomes.RAST.CDS.365

2. ATP:sulfate adenylyltransferase, EC 2.7.7.4
   ATP + Sulfate <-> PPi + APS  (cytosol_0)
   Genes: Aliivibrio_sp._A13_bc59__testmultiplegenomes.RAST.CDS.2653 or Aliivibrio_sp._A13_bc59__testmultiplegenomes.RAST.CDS.2654

3. ATP:adenylylsulfate 3'-phosphotransferase, EC 2.7.1.25
   ATP + APS -> ADP + 3-phosphoadenylylsulfate + H+  (cytosol_0)
   Genes: Aliivibrio_sp._A13_bc59__testmultiplegenomes.RAST.CDS.2656

4. XTP pyrophosphohydrolase, EC 3.6.1.-, 3.6.1.19, 3.6.1.66
   H2O + XTP -> PPi + 2 H+ + XMP  (cytosol_0)
   Genes: Aliivibrio_sp._A13_bc59__testmultiplegenomes.RAST.CDS.1880

5. Xanthosine-5'-phosphate:L-glutamine amido-ligase (AMP-forming), EC 6.3.5.2
   H2O + ATP + L-Glutamine + XMP -> PPi + AMP + L-Glutamate + 3 H+ + GMP  (cytosol_0)
   Genes: Aliivibrio_sp._A13_bc59__testmultiplegenomes.RAST.CDS.194 or Aliivibrio_sp._A13_bc59__testmultiplegenomes.RAST.CDS.194

6. inosine 5 phosphate NADP plus oxidoreductase aminating, EC 1.6.6.8, 1.7.1.7
   NADPH + 2 H+ + GMP -> NADP + NH3 + IMP  (cytosol_0)
   Genes: Aliivibrio_sp._A13_bc59__testmultiplegenomes.RAST.CDS.3780 or Aliivibrio_sp._A13_bc59__testmultiplegenomes.RAST.CDS.3822 or Aliivibrio_sp._A13_bc59__testmultiplegenomes.RAST.CDS.4360

7. IMP:L-aspartate ligase (GDP-forming), EC 6.3.4.4
   GTP + L-Aspartate + IMP -> Phosphate + GDP + 2 H+ + Adenylosuccinate  (cytosol_0)
   Genes: Aliivibrio_sp._A13_bc59__testmultiplegenomes.RAST.CDS.2064 or Aliivibrio_sp._A13_bc59__testmultiplegenomes.RAST.CDS.650

8. N6 1 2 dicarboxyethylAMP AMP lyase fumarate forming, EC 4.3.2.2
   Adenylosuccinate <-> AMP + Fumarate  (cytosol_0)
   Genes: Aliivibrio_sp._A13_bc59__testmultiplegenomes.RAST.CDS.1522 or Aliivibrio_sp._A13_bc59__testmultiplegenomes.RAST.CDS.1522

9. 1 5 Phosphoribosyl 5 amino 4 N succinocarboxamide imidazole AMP lyase, EC 4.3.2.2
   SAICAR <-> H+ + Fumarate + AICAR  (cytosol_0)
   Genes: Aliivibrio_sp._A13_bc59__testmultiplegenomes.RAST.CDS.1522

10. 1 5 Phosphoribosyl 5 amino 4 imidazolecarboxamide pyrophosphate phosphoribosyltransferase, EC 2.4.2.7
   PPi + H+ + AICAR <-> PRPP + 5-Amino-4-imidazolecarboxyamide  (cytosol_0)
   Genes: Aliivibrio_sp._A13_bc59__testmultiplegenomes.RAST.CDS.1423

11. IMP diphosphate phospho D ribosyltransferase, EC 2.4.2.8
   PRPP + HYXN -> PPi + H+ + IMP  (cytosol_0)
   Genes: Aliivibrio_sp._A13_bc59__testmultiplegenomes.RAST.CDS.3284 or Aliivibrio_sp._A13_bc59__testmultiplegenomes.RAST.CDS.2722

12. Inosine 5'-monophosphate phosphohydrolase, EC 3.1.3.5, 3.1.3.99
   H2O + IMP -> Phosphate + Inosine  (cytosol_0)
   Genes: Aliivibrio_sp._A13_bc59__testmultiplegenomes.RAST.CDS.1790 or (Aliivibrio_sp._A13_bc59__testmultiplegenomes.RAST.CDS.2795 or Aliivibrio_sp._A13_bc59__testmultiplegenomes.RAST.CDS.353 or Aliivibrio_sp._A13_bc59__testmultiplegenomes.RAST.CDS.1174 or Aliivibrio_sp._A13_bc59__testmultiplegenomes.RAST.CDS.1082) or (Aliivibrio_sp._A13_bc59__testmultiplegenomes.RAST.CDS.1790 or Aliivibrio_sp._A13_bc59__testmultiplegenomes.RAST.CDS.2373)

13. inosine phosphate alpha D ribosyltransferase, EC 2.4.2.1, 2.4.2.15
   Phosphate + Inosine <-> HYXN + Ribose 1-phosphate  (cytosol_0)
   Genes: Aliivibrio_sp._A13_bc59__testmultiplegenomes.RAST.CDS.65 or Aliivibrio_sp._A13_bc59__testmultiplegenomes.RAST.CDS.2788

14. Deoxyinosine:orthophosphate ribosyltransferase, EC 2.4.2.1, 2.4.2.4
   Phosphate + Deoxyinosine <-> HYXN + deoxyribose-1-phosphate  (cytosol_0)
   Genes: Aliivibrio_sp._A13_bc59__testmultiplegenomes.RAST.CDS.2788 or Aliivibrio_sp._A13_bc59__testmultiplegenomes.RAST.CDS.65

15. Deoxyadenosine:orthophosphate ribosyltransferase, EC 2.4.2.1
   Phosphate + Deoxyadenosine <-> Adenine + deoxyribose-1-phosphate  (cytosol_0)
   Genes: Aliivibrio_sp._A13_bc59__testmultiplegenomes.RAST.CDS.65 or Aliivibrio_sp._A13_bc59__testmultiplegenomes.RAST.CDS.2788

16. AMP diphosphate phospho D ribosyltransferase, EC 2.4.2.7, 2.4.2.8
   PRPP + Adenine -> PPi + AMP + H+  (cytosol_0)
   Genes: Aliivibrio_sp._A13_bc59__testmultiplegenomes.RAST.CDS.1423

17. Adenosine phosphate alpha D ribosyltransferase, EC 2.4.2.1
   Phosphate + Adenosine <-> Adenine + Ribose 1-phosphate  (cytosol_0)
   Genes: Aliivibrio_sp._A13_bc59__testmultiplegenomes.RAST.CDS.2788 or Aliivibrio_sp._A13_bc59__testmultiplegenomes.RAST.CDS.65

18. guanosine phosphate alpha D ribosyltransferase, EC 2.4.2.1, 2.4.2.15
   Phosphate + Guanosine <-> Guanine + Ribose 1-phosphate  (cytosol_0)
   Genes: Aliivibrio_sp._A13_bc59__testmultiplegenomes.RAST.CDS.2788 or Aliivibrio_sp._A13_bc59__testmultiplegenomes.RAST.CDS.65

19. GMP diphosphate 5 phospho alpha D ribosyltransferase, EC 2.4.2.22, 2.4.2.7, 2.4.2.8
   PRPP + Guanine -> PPi + H+ + GMP  (cytosol_0)
   Genes: (Aliivibrio_sp._A13_bc59__testmultiplegenomes.RAST.CDS.3284 or Aliivibrio_sp._A13_bc59__testmultiplegenomes.RAST.CDS.2722) or Aliivibrio_sp._A13_bc59__testmultiplegenomes.RAST.CDS.314

20. Guanosine 5'-monophosphate phosphohydrolase, EC 3.1.3.5
   H2O + GMP -> Phosphate + Guanosine  (cytosol_0)
   Genes: Aliivibrio_sp._A13_bc59__testmultiplegenomes.RAST.CDS.1790 or (Aliivibrio_sp._A13_bc59__testmultiplegenomes.RAST.CDS.1174 or Aliivibrio_sp._A13_bc59__testmultiplegenomes.RAST.CDS.353 or Aliivibrio_sp._A13_bc59__testmultiplegenomes.RAST.CDS.2795 or Aliivibrio_sp._A13_bc59__testmultiplegenomes.RAST.CDS.1082) or (Aliivibrio_sp._A13_bc59__testmultiplegenomes.RAST.CDS.1790 or Aliivibrio_sp._A13_bc59__testmultiplegenomes.RAST.CDS.2373)

21. ATP guanosine 5 phosphotransferase, EC 2.7.1.73
   ATP + Guanosine -> ADP + H+ + GMP  (cytosol_0)
   Genes: Aliivibrio_sp._A13_bc59__testmultiplegenomes.RAST.CDS.3779 or Aliivibrio_sp._A13_bc59__testmultiplegenomes.RAST.CDS.491

22. ATP GMP phosphotransferase, EC 2.7.4.8
   ATP + H+ + GMP <-> ADP + GDP  (cytosol_0)
   Genes: Aliivibrio_sp._A13_bc59__testmultiplegenomes.RAST.CDS.2420

23. Deoxyguanosine:orthophosphate ribosyltransferase, EC 2.4.2.1, 2.4.2.4
   Phosphate + Deoxyguanosine <-> Guanine + deoxyribose-1-phosphate  (cytosol_0)
   Genes: Aliivibrio_sp._A13_bc59__testmultiplegenomes.RAST.CDS.65 or Aliivibrio_sp._A13_bc59__testmultiplegenomes.RAST.CDS.2788

24. Xanthosine:orthophosphate ribosyltransferase, EC 2.4.2.-, 2.4.2.1
   Phosphate + Xanthosine <-> XAN + Ribose 1-phosphate  (cytosol_0)
   Genes: Aliivibrio_sp._A13_bc59__testmultiplegenomes.RAST.CDS.65 or Aliivibrio_sp._A13_bc59__testmultiplegenomes.RAST.CDS.2788

25. XMP:pyrophosphate phosphoribosyltransferase, EC 2.4.2.22, 2.4.2.8
   PRPP + XAN -> PPi + H+ + XMP  (cytosol_0)
   Genes: Aliivibrio_sp._A13_bc59__testmultiplegenomes.RAST.CDS.314

26. Xanthosine 5'-phosphate phosphohydrolase, EC 3.1.3.5
   H2O + XMP -> Phosphate + Xanthosine  (cytosol_0)
   Genes: Aliivibrio_sp._A13_bc59__testmultiplegenomes.RAST.CDS.1790 or (Aliivibrio_sp._A13_bc59__testmultiplegenomes.RAST.CDS.1082 or Aliivibrio_sp._A13_bc59__testmultiplegenomes.RAST.CDS.2795 or Aliivibrio_sp._A13_bc59__testmultiplegenomes.RAST.CDS.353 or Aliivibrio_sp._A13_bc59__testmultiplegenomes.RAST.CDS.1174) or (Aliivibrio_sp._A13_bc59__testmultiplegenomes.RAST.CDS.2373 or Aliivibrio_sp._A13_bc59__testmultiplegenomes.RAST.CDS.1790)

27. IMP:NAD+ oxidoreductase, EC 1.1.1.205
   H2O + NAD + IMP <-> NADH + H+ + XMP  (cytosol_0)
   Genes: Aliivibrio_sp._A13_bc59__testmultiplegenomes.RAST.CDS.193

28. ATP:inosine 5'-phosphotransferase, EC 2.7.1.73
   ATP + Inosine -> ADP + H+ + IMP  (cytosol_0)
   Genes: Aliivibrio_sp._A13_bc59__testmultiplegenomes.RAST.CDS.491 or Aliivibrio_sp._A13_bc59__testmultiplegenomes.RAST.CDS.3779

29. IMP 1,2-hydrolase (decyclizing), EC 2.1.2.3, 3.5.4.10
   H2O + IMP <-> FAICAR  (cytosol_0)
   Genes: Aliivibrio_sp._A13_bc59__testmultiplegenomes.RAST.CDS.2148

30. 10 Formyltetrahydrofolate 5 phosphoribosyl 5 amino 4 imidazolecarboxamide formyltransferase, EC 2.1.2.3
   10-Formyltetrahydrofolate + AICAR <-> Tetrahydrofolate + FAICAR  (cytosol_0)
   Genes: Aliivibrio_sp._A13_bc59__testmultiplegenomes.RAST.CDS.2148

31. 10 Formyltetrahydrofolate 5 phosphoribosylglycinamide formyltransferase, EC 2.1.2.2
   10-Formyltetrahydrofolate + GAR <-> H+ + Tetrahydrofolate + N-Formyl-GAR  (cytosol_0)
   Genes: Aliivibrio_sp._A13_bc59__testmultiplegenomes.RAST.CDS.1683

32. 5 Phosphoribosylformylglycinamide L glutamine amido ligase ADP forming, EC 6.3.5.3
   H2O + ATP + L-Glutamine + N-Formyl-GAR -> ADP + Phosphate + L-Glutamate + H+ + 5'-Phosphoribosylformylglycinamidine  (cytosol_0)
   Genes: Aliivibrio_sp._A13_bc59__testmultiplegenomes.RAST.CDS.210 and Aliivibrio_sp._A13_bc59__testmultiplegenomes.RAST.CDS.210

33. 2 Formamido N1 5 phosphoribosylacetamidine cyclo ligase ADP forming, EC 6.3.3.1
   ATP + 5'-Phosphoribosylformylglycinamidine -> ADP + Phosphate + H+ + AIR  (cytosol_0)
   Genes: Aliivibrio_sp._A13_bc59__testmultiplegenomes.RAST.CDS.1682

34. 5 amino 1 5 phospho D ribosylimidazole carbon dioxide ligase ADP forming, EC 6.3.4.18
   ATP + H2CO3 + AIR -> ADP + Phosphate + H+ + 5-phosphoribosyl-5-carboxyaminoimidazole  (cytosol_0)
   Genes: Aliivibrio_sp._A13_bc59__testmultiplegenomes.RAST.CDS.2282

35. 5-carboxyamino-1-(5-phospho-D-ribosyl)imidazole carboxymutase, EC 5.4.99.18
   5-phosphoribosyl-5-carboxyaminoimidazole <-> 5'-Phosphoribosyl-4-carboxy-5-aminoimidazole  (cytosol_0)
   Genes: Aliivibrio_sp._A13_bc59__testmultiplegenomes.RAST.CDS.2281

36. 1 5 Phosphoribosyl 5 amino 4 carboxyimidazole L aspartate ligase ADP forming, EC 6.3.2.6
   ATP + L-Aspartate + 5'-Phosphoribosyl-4-carboxy-5-aminoimidazole -> ADP + Phosphate + H+ + SAICAR  (cytosol_0)
   Genes: Aliivibrio_sp._A13_bc59__testmultiplegenomes.RAST.CDS.1154

37. 5 phosphoribosylamine diphosphate phospho alpha D ribosyltransferase glutamate amidating, EC 2.4.2.14
   H2O + L-Glutamine + PRPP -> PPi + L-Glutamate + H+ + 5-Phosphoribosylamine  (cytosol_0)
   Genes: Aliivibrio_sp._A13_bc59__testmultiplegenomes.RAST.CDS.1427

38. 5-Phospho-D-ribosylamine:glycine ligase (ADP-forming), EC 6.3.4.13
   ATP + Glycine + 5-Phosphoribosylamine -> ADP + Phosphate + H+ + GAR  (cytosol_0)
   Genes: Aliivibrio_sp._A13_bc59__testmultiplegenomes.RAST.CDS.2149

39. 2 Deoxyguanosine 5 triphosphate oxydized thioredoxin 2 oxidoreductase, EC 1.17.4.2
   GTP + trdrd -> H2O + dGTP + trdox  (cytosol_0)
   Genes: Aliivibrio_sp._A13_bc59__testmultiplegenomes.RAST.CDS.3605

40. dGTP pyruvate 2 O phosphotransferase, EC 2.7.1.40
   Pyruvate + dGTP <-> Phosphoenolpyruvate + H+ + dGDP  (cytosol_0)
   Genes: Aliivibrio_sp._A13_bc59__testmultiplegenomes.RAST.CDS.1999 or Aliivibrio_sp._A13_bc59__testmultiplegenomes.RAST.CDS.4102

41. dATP pyruvate 2 O phosphotransferase, EC 2.7.1.40
   Pyruvate + dATP <-> Phosphoenolpyruvate + H+ + dADP  (cytosol_0)
   Genes: Aliivibrio_sp._A13_bc59__testmultiplegenomes.RAST.CDS.1999 or Aliivibrio_sp._A13_bc59__testmultiplegenomes.RAST.CDS.4102

42. ATP dAMP phosphotransferase, EC 2.7.4.11, 2.7.4.3
   ATP + H+ + dAMP <-> ADP + dADP  (cytosol_0)
   Genes: Aliivibrio_sp._A13_bc59__testmultiplegenomes.RAST.CDS.365

43. ATP dADP phosphotransferase, EC 2.7.4.6
   ATP + dADP <-> ADP + dATP  (cytosol_0)
   Genes: Aliivibrio_sp._A13_bc59__testmultiplegenomes.RAST.CDS.181

44. ATP:(d)GMP phosphotransferase, EC 2.7.4.12, 2.7.4.8
   ATP + H+ + dGMP <-> ADP + dGDP  (cytosol_0)
   Genes: Aliivibrio_sp._A13_bc59__testmultiplegenomes.RAST.CDS.2420

45. ATP dGDP phosphotransferase, EC 2.7.4.6
   ATP + dGDP <-> ADP + dGTP  (cytosol_0)
   Genes: Aliivibrio_sp._A13_bc59__testmultiplegenomes.RAST.CDS.181

46. 2 Deoxyguanosine 5 triphosphate diphosphohydrolase, EC 3.6.1.-, 3.6.1.19
   H2O + dGTP -> PPi + 2 H+ + dGMP  (cytosol_0)
   Genes: Aliivibrio_sp._A13_bc59__testmultiplegenomes.RAST.CDS.1797

47. 2'-Deoxyguanosine 5'-monophosphate phosphohydrolase, EC 3.1.3.5
   H2O + dGMP -> Phosphate + Deoxyguanosine  (cytosol_0)
   Genes: (Aliivibrio_sp._A13_bc59__testmultiplegenomes.RAST.CDS.2373 or Aliivibrio_sp._A13_bc59__testmultiplegenomes.RAST.CDS.1790) or Aliivibrio_sp._A13_bc59__testmultiplegenomes.RAST.CDS.1790 or (Aliivibrio_sp._A13_bc59__testmultiplegenomes.RAST.CDS.2795 or Aliivibrio_sp._A13_bc59__testmultiplegenomes.RAST.CDS.353 or Aliivibrio_sp._A13_bc59__testmultiplegenomes.RAST.CDS.1174 or Aliivibrio_sp._A13_bc59__testmultiplegenomes.RAST.CDS.1082)

48. dGTP triphosphohydrolase, EC 3.1.5.1
   Deoxyguanosine + Triphosphate -> dGTP + H2O  (cytosol_0)
   Genes: unknown gene

49. rxn04457
   5-Hydroxy-2-oxo-4-ureido-2,5-dihydro-1H-imidazole-5-carboxylate -> CO2 + (R)-Allantoin  (cytosol_0)
   Genes: unknown gene

50. ATP GDP phosphotransferase, EC 2.7.4.6
   ATP + GDP <-> ADP + GTP  (cytosol_0)
   Genes: Aliivibrio_sp._A13_bc59__testmultiplegenomes.RAST.CDS.181

51. Adenosine 5'-monophosphate phosphohydrolase, EC 3.1.3.5
   H2O + AMP -> Phosphate + Adenosine  (cytosol_0)
   Genes: Aliivibrio_sp._A13_bc59__testmultiplegenomes.RAST.CDS.1790 or (Aliivibrio_sp._A13_bc59__testmultiplegenomes.RAST.CDS.1174 or Aliivibrio_sp._A13_bc59__testmultiplegenomes.RAST.CDS.353 or Aliivibrio_sp._A13_bc59__testmultiplegenomes.RAST.CDS.2795 or Aliivibrio_sp._A13_bc59__testmultiplegenomes.RAST.CDS.1082)

52. Adenosine aminohydrolase, EC 3.5.4.4
   H2O + H+ + Adenosine -> NH3 + Inosine  (cytosol_0)
   Genes: Aliivibrio_sp._A13_bc59__testmultiplegenomes.RAST.CDS.2408

53. P1 P4 bis5 adenosyl tetraphosphate nucleotidebisphosphohydrolase, EC 3.6.1.41
   H2O + AppppA -> 2 ADP  (cytosol_0)
   Genes: Aliivibrio_sp._A13_bc59__testmultiplegenomes.RAST.CDS.2591

54. ADPribose ribophosphohydrolase, EC 3.6.1.-, 3.6.1.13, 3.6.1.21
   H2O + ADPribose -> AMP + 2 H+ + ribose-5-phosphate  (cytosol_0)
   Genes: Aliivibrio_sp._A13_bc59__testmultiplegenomes.RAST.CDS.2669

55. 2 Deoxyadenosine 5 diphosphate oxidized thioredoxin 2 oxidoreductase, EC 1.17.4.1
   ADP + trdrd -> H2O + dADP + trdox  (cytosol_0)
   Genes: Aliivibrio_sp._A13_bc59__testmultiplegenomes.RAST.CDS.786 or Aliivibrio_sp._A13_bc59__testmultiplegenomes.RAST.CDS.787

56. GTP pyruvate 2 O phosphotransferase, EC 2.7.1.40
   Pyruvate + GTP -> GDP + Phosphoenolpyruvate + H+  (cytosol_0)
   Genes: Aliivibrio_sp._A13_bc59__testmultiplegenomes.RAST.CDS.1999 or Aliivibrio_sp._A13_bc59__testmultiplegenomes.RAST.CDS.4102

57. ATP GTP 3 diphosphotransferase, EC 2.7.6.5
   ATP + GTP -> AMP + 2 H+ + Guanosine 5'-triphosphate,3'-diphosphate  (cytosol_0)
   Genes: Aliivibrio_sp._A13_bc59__testmultiplegenomes.RAST.CDS.1799 or Aliivibrio_sp._A13_bc59__testmultiplegenomes.RAST.CDS.2418

58. Guanosine 3'-diphosphate 5'-triphosphate 5'-phosphohydrolase, EC 3.6.1.11, 3.6.1.40
   H2O + Guanosine 5'-triphosphate,3'-diphosphate -> Phosphate + H+ + Guanosine 3',5'-bis(diphosphate)  (cytosol_0)
   Genes: Aliivibrio_sp._A13_bc59__testmultiplegenomes.RAST.CDS.2373

59. guanosine 3 5 bisdiphosphate 3 diphosphohydrolase, EC 3.1.7.2
   H2O + Guanosine 3',5'-bis(diphosphate) -> PPi + GDP  (cytosol_0)
   Genes: Aliivibrio_sp._A13_bc59__testmultiplegenomes.RAST.CDS.2418

60. ATP diphosphate lyase cyclizing 3 5 cyclic AMP forming, EC 4.6.1.1
   ATP -> PPi + H+ + cAMP  (cytosol_0)
   Genes: Aliivibrio_sp._A13_bc59__testmultiplegenomes.RAST.CDS.4062 or Aliivibrio_sp._A13_bc59__testmultiplegenomes.RAST.CDS.3902 or Aliivibrio_sp._A13_bc59__testmultiplegenomes.RAST.CDS.4020 or Aliivibrio_sp._A13_bc59__testmultiplegenomes.RAST.CDS.2385

61. Adenosine 3',5'-phosphate 5'-nucleotidohydrolase, EC 3.1.4.17, 3.1.4.53
   H2O + cAMP <-> AMP + H+  (cytosol_0)
   Genes: Aliivibrio_sp._A13_bc59__testmultiplegenomes.RAST.CDS.891 or Aliivibrio_sp._A13_bc59__testmultiplegenomes.RAST.CDS.2671

62. Urea amidohydrolase, EC 3.5.1.5
   H2O + 2 H+ + Urea -> CO2 + 2 NH3  (cytosol_0)
   Genes: (Aliivibrio_sp._A13_bc59__testmultiplegenomes.RAST.CDS.230 and Aliivibrio_sp._A13_bc59__testmultiplegenomes.RAST.CDS.231 and Aliivibrio_sp._A13_bc59__testmultiplegenomes.RAST.CDS.229 and Aliivibrio_sp._A13_bc59__testmultiplegenomes.RAST.CDS.235) or (Aliivibrio_sp._A13_bc59__testmultiplegenomes.RAST.CDS.232 and Aliivibrio_sp._A13_bc59__testmultiplegenomes.RAST.CDS.234 and Aliivibrio_sp._A13_bc59__testmultiplegenomes.RAST.CDS.233)

63. 2',3'-Cyclic AMP 3'-nucleotidohydrolase, EC 3.1.4.16
   H2O + 2',3'-Cyclic AMP -> H+ + 3'-AMP  (cytosol_0)
   Genes: Aliivibrio_sp._A13_bc59__testmultiplegenomes.RAST.CDS.2652 or Aliivibrio_sp._A13_bc59__testmultiplegenomes.RAST.CDS.1174

64. 2',3'-Cyclic GMP 3'-nucleotidohydrolase, EC 3.1.4.16
   H2O + 2',3'-Cyclic GMP -> H+ + Gp  (cytosol_0)
   Genes: Aliivibrio_sp._A13_bc59__testmultiplegenomes.RAST.CDS.2652 or Aliivibrio_sp._A13_bc59__testmultiplegenomes.RAST.CDS.1174

65. GTP phosphohydrolase (vesicle-releasing), EC 3.6.1.15, 3.6.1.5, 3.6.5.1
   H2O + GTP -> Phosphate + GDP + H+  (cytosol_0)
   Genes: Aliivibrio_sp._A13_bc59__testmultiplegenomes.RAST.CDS.3286 or Aliivibrio_sp._A13_bc59__testmultiplegenomes.RAST.CDS.2076

66. 2'-Deoxyadenosine 5'-monophosphate phosphohydrolase, EC 3.1.3.5
   H2O + dAMP -> Phosphate + Deoxyadenosine  (cytosol_0)
   Genes: (Aliivibrio_sp._A13_bc59__testmultiplegenomes.RAST.CDS.1082 or Aliivibrio_sp._A13_bc59__testmultiplegenomes.RAST.CDS.2795 or Aliivibrio_sp._A13_bc59__testmultiplegenomes.RAST.CDS.1174 or Aliivibrio_sp._A13_bc59__testmultiplegenomes.RAST.CDS.353) or Aliivibrio_sp._A13_bc59__testmultiplegenomes.RAST.CDS.1790 or (Aliivibrio_sp._A13_bc59__testmultiplegenomes.RAST.CDS.2373 or Aliivibrio_sp._A13_bc59__testmultiplegenomes.RAST.CDS.1790)

67. Deoxyadenosine aminohydrolase, EC 3.5.4.4
   H2O + H+ + Deoxyadenosine -> NH3 + Deoxyinosine  (cytosol_0)
   Genes: Aliivibrio_sp._A13_bc59__testmultiplegenomes.RAST.CDS.2408

68. GTP diphosphohydrolase diphosphate forming, EC 3.6.1.19, 3.6.1.8
   H2O + GTP -> PPi + 2 H+ + GMP  (cytosol_0)
   Genes: Aliivibrio_sp._A13_bc59__testmultiplegenomes.RAST.CDS.1797

69. 2 Deoxyguanosine 5 diphosphate oxidized thioredoxin 2 oxidoreductase, EC 1.17.4.1
   GDP + trdrd -> H2O + dGDP + trdox  (cytosol_0)
   Genes: (Aliivibrio_sp._A13_bc59__testmultiplegenomes.RAST.CDS.2952 or Aliivibrio_sp._A13_bc59__testmultiplegenomes.RAST.CDS.2375) or Aliivibrio_sp._A13_bc59__testmultiplegenomes.RAST.CDS.786 or Aliivibrio_sp._A13_bc59__testmultiplegenomes.RAST.CDS.787

70. ATP:carbamate phosphotransferase, EC 2.7.2.2
   ATP + CO2 + NH3 <-> ADP + 2 H+ + Carbamoylphosphate  (cytosol_0)
   Genes: Aliivibrio_sp._A13_bc59__testmultiplegenomes.RAST.CDS.3337

71. ATP diphosphohydrolase diphosphate forming, EC 3.6.1.8
   H2O + ATP -> PPi + AMP + 2 H+  (cytosol_0)
   Genes: Aliivibrio_sp._A13_bc59__testmultiplegenomes.RAST.CDS.1797

72. ATP dIDP phosphotransferase, EC 2.7.4.6
   ATP + dIDP <-> ADP + dITP  (cytosol_0)
   Genes: Aliivibrio_sp._A13_bc59__testmultiplegenomes.RAST.CDS.181

73. 2'-Deoxyinosine-5'-triphosphate pyrophosphohydrolase, EC 3.6.1.-, 3.6.1.19
   H2O + dITP -> PPi + 2 H+ + dIMP  (cytosol_0)
   Genes: Aliivibrio_sp._A13_bc59__testmultiplegenomes.RAST.CDS.1880

74. 2 Deoxyadenosine 5 triphosphate oxydized thioredoxin 2 oxidoreductase, EC 1.17.4.2
   ATP + trdrd -> H2O + dATP + trdox  (cytosol_0)
   Genes: Aliivibrio_sp._A13_bc59__testmultiplegenomes.RAST.CDS.3605

75. Inosine 5'-triphosphate pyrophosphohydrolase, EC 3.6.1.-, 3.6.1.19, 3.6.1.8
   H2O + ITP -> PPi + 2 H+ + IMP  (cytosol_0)
   Genes: Aliivibrio_sp._A13_bc59__testmultiplegenomes.RAST.CDS.1880

76. ATP IDP phosphotransferase, EC 2.7.4.6
   ATP + IDP <-> ADP + ITP  (cytosol_0)
   Genes: Aliivibrio_sp._A13_bc59__testmultiplegenomes.RAST.CDS.181

77. ITP phosphohydrolase, EC 3.6.1.-, 3.6.1.15, 3.6.1.5
   H2O + ITP -> Phosphate + H+ + IDP  (cytosol_0)
   Genes: Aliivibrio_sp._A13_bc59__testmultiplegenomes.RAST.CDS.122